Organism: Avena sativa

Inferred computationally, by protein orthology, from the curated rice pathway; names of forms and residue numbers follow that pathway's proteins.

Steps:

Step 1: umbelliferone+dimethylallyl-PP->demethylsuberosin+diphosphate
Reaction: umbelliferone + DMAPP => demethylsuberosin + PPi
Location: cytosol
Catalysed by: Prenyltransferase, prenyltransferase activity (EC 2.5.1)
Where:
  DMAPP = prenyl diphosphate
  Prenyltransferase = any of Homologues of TRAF-type zinc finger family protein (LOC_OS12G08070.1), AVESA.00001b.r3.6Cg0003479, Homologues of para-hydroxybenzoate--polyprenyltransferase (LOC_OS08G23320.1), Homologues of prenyltransferase (LOC_OS03G09060.1)
  Homologues of TRAF-type zinc finger family protein (LOC_OS12G08070.1) = any of AVESA.00001b.r3.1Ag0000252, AVESA.00001b.r3.1Dg0000216
  Homologues of para-hydroxybenzoate--polyprenyltransferase (LOC_OS08G23320.1) = any of AVESA.00001b.r3.2Ag0000002, AVESA.00001b.r3.3Ag0000333, AVESA.00001b.r3.Ung0000310, AVESA.00001b.r3.6Cg0002322, AVESA.00001b.r3.3Cg0000268, AVESA.00001b.r3.1Cg0000210
  Homologues of prenyltransferase (LOC_OS03G09060.1) = any of AVESA.00001b.r3.1Dg0003177, AVESA.00001b.r3.4Cg0001356

Participating genes (11): AVESA.00001b.r3.1Ag0000252, AVESA.00001b.r3.1Cg0000210, AVESA.00001b.r3.1Dg0000216, AVESA.00001b.r3.1Dg0003177, AVESA.00001b.r3.2Ag0000002, AVESA.00001b.r3.3Ag0000333, AVESA.00001b.r3.3Cg0000268, AVESA.00001b.r3.4Cg0001356, AVESA.00001b.r3.6Cg0002322, AVESA.00001b.r3.6Cg0003479, AVESA.00001b.r3.Ung0000310

These steps make up the pathway: Linear furanocoumarin biosynthesis
Plant Reactome R-ASA-1119353; GO: coumarin biosynthetic process (GO:0009805)

Part of: Secondary metabolism